Pathway: Phenylalanine, tyrosine and tryptophan biosynthesis - Conchiformibius kuhniae
KEGG pathway ckh00400
Organism: Conchiformibius kuhniae (Prokaryotes > Bacteria > Betaproteobacteria > Conchiformibius)
Derived from the reference map by orthology, which does not show that the pathway is active here.
Class: Metabolism > Amino acid metabolism

[Shikimate pathway, phosphoenolpyruvate + erythrose-4P => chorismate (module M00022, partly present)]
Step 1: Phosphoenolpyruvate + D-Erythrose 4-phosphate => 2-Dehydro-3-deoxy-D-arabino-heptonate 7-phosphate. Phosphoenolpyruvate + D-Erythrose 4-phosphate + H2O <=> 2-Dehydro-3-deoxy-D-arabino-heptonate 7-phosphate + Orthophosphate (R01826, EC 2.5.1.54). Catalysed by 3-deoxy-7-phosphoheptulonate synthase: aroG (LVJ77_08065).
Step 2: 2-Dehydro-3-deoxy-D-arabino-heptonate 7-phosphate => 3-Dehydroquinate. 2-Dehydro-3-deoxy-D-arabino-heptonate 7-phosphate <=> 3-Dehydroquinate + Orthophosphate (R03083, EC 4.2.3.4). Catalysed by 3-dehydroquinate synthase: aroB (LVJ77_11445).
Step 3: 3-Dehydroquinate <=> 3-Dehydroshikimate. Reaction R03084. No gene is listed for this step.
Step 4: 3-Dehydroshikimate <=> Shikimate. Shikimate + NADP+ <=> 3-Dehydroshikimate + NADPH + H+ (R02413, EC 1.1.1.25). Catalysed by shikimate dehydrogenase: aroE (LVJ77_11140).
Step 5: Shikimate => Shikimate 3-phosphate. ATP + Shikimate <=> ADP + Shikimate 3-phosphate (R02412, EC 2.7.1.71). Catalysed by shikimate kinase: LVJ77_11440.
Step 6: Shikimate 3-phosphate <=> 5-O-(1-Carboxyvinyl)-3-phosphoshikimate. Reaction R03460. No gene is listed for this step.
Step 7: 5-O-(1-Carboxyvinyl)-3-phosphoshikimate => Chorismate. 5-O-(1-Carboxyvinyl)-3-phosphoshikimate <=> Chorismate + Orthophosphate (R01714, EC 4.2.3.5). Catalysed by chorismate synthase: aroC (LVJ77_09440).

[Tyrosine biosynthesis, chorismate => HPP => tyrosine (module M00025, partly present)]
Step 1: Chorismate <=> Prephenate (R01715, EC 5.4.99.5). Catalysed by chorismate mutase / prephenate dehydratase: pheA (LVJ77_00915).
Step 2: Prephenate <=> 3-(4-Hydroxyphenyl)pyruvate. Prephenate + NAD+ <=> 3-(4-Hydroxyphenyl)pyruvate + CO2 + NADH + H+ (R01728, EC 1.3.1.12). Catalysed by prephenate dehydrogenase: LVJ77_04435.
Step 3: 3-(4-Hydroxyphenyl)pyruvate <=> L-Tyrosine. L-Tyrosine + 2-Oxoglutarate <=> 3-(4-Hydroxyphenyl)pyruvate + L-Glutamate (R00734, EC 2.6.1.9). Catalysed by histidinol-phosphate aminotransferase: hisC (LVJ77_11145).

[Further reactions]
- N-(5-Phospho-D-ribosyl)anthranilate <=> 1-(2-Carboxyphenylamino)-1-deoxy-D-ribulose 5-phosphate (R03509, EC 5.3.1.24). Catalysed by phosphoribosylanthranilate isomerase: LVJ77_10305.
- Indoleglycerol phosphate <=> L-Tryptophan. L-Serine + Indoleglycerol phosphate <=> L-Tryptophan + D-Glyceraldehyde 3-phosphate + H2O (R02722, EC 4.2.1.20). Catalysed by tryptophan synthase alpha chain: trpA (LVJ77_05610).
- Phenylpyruvate <=> L-Phenylalanine. L-Phenylalanine + 2-Oxoglutarate <=> Phenylpyruvate + L-Glutamate (R00694, EC 2.6.1.9). Catalysed by histidinol-phosphate aminotransferase: hisC.
- Indoleglycerol phosphate <=> Indole. Indoleglycerol phosphate <=> Indole + D-Glyceraldehyde 3-phosphate (R02340, EC 4.2.1.20). Catalysed by tryptophan synthase alpha chain: trpA.
- Indole => L-Tryptophan. L-Serine + Indole <=> L-Tryptophan + H2O (R00674, EC 4.2.1.20). Catalysed by tryptophan synthase alpha chain: trpA.

[Modules complete in this genome]
- Tryptophan biosynthesis, chorismate => tryptophan (M00023)
